Path2Models BMID000000141731: Glycolysis / Gluconeogenesis
Organism: Plasmodium berghei (strain Anka)
35 reactions and 43 genes.
The model assigns no subsystems; reactions are grouped by the KEGG pathway of their KEGG reaction, so a group may be only a fragment of its pathway. Arrows are two-way because the pipeline did not curate directions.

1. D-fructose-1,6-bisphosphate D-glyceraldehyde-3-phosphate-lyase (glycerone-phosphate-forming) (MNXR2184_i), EC 4.1.2.13
   D-fructofuranose 1,6-bisphosphate(4-) ⇌ D-glyceraldehyde 3-phosphate + glycerone phosphate  (intracellular)
   Genes: PB000757_02_0 or MetaCyc_PB000757_02_0_MONOMER

2. D-glyceraldehyde-3-phosphate:NAD+ oxidoreductase (phosphorylating) (MNXR2549_i), EC 1.2.1.12, 1.2.1.13, 1.2.1.59
   H(+) + NADH(2-) + 3-phosphonato-D-glyceroyl phosphate(4-) ⇌ D-glyceraldehyde 3-phosphate + NAD(+) + phosphate  (intracellular)
   Genes: PB000084_03_0 or MetaCyc_PB000084_03_0_MONOMER

3. D-glyceraldehyde-3-phosphate aldose-ketose-isomerase (MNXR5115_i), EC 5.3.1.1
   glycerone phosphate ⇌ D-glyceraldehyde 3-phosphate  (intracellular)
   Genes: PB000928_01_0 or PB001162_00_0 or PB300820_00_0 or MetaCyc_PB300820_00_0_MONOMER or MetaCyc_PB001162_00_0_MONOMER

4. D-glyceraldehyde-3-phosphate:NADP+ oxidoreductase (phosphorylating) (MNXR2550_i), EC 1.2.1.13, 1.2.1.59
   H(+) + 3-phosphonato-D-glyceroyl phosphate(4-) + NADPH ⇌ NADP(+) + D-glyceraldehyde 3-phosphate + phosphate  (intracellular)
   Genes: PB000084_03_0 or MetaCyc_PB000084_03_0_MONOMER

5. enzyme N6-(dihydrolipoyl)lysine:NAD+ oxidoreductase (MNXR60456_i), EC 1.8.1.4
   H(+) + NADH(2-) + Enzyme N6-(lipoyl)lysine ⇌ dihydrolipoylprotein + NAD(+)  (intracellular)
   Genes: PB000966_02_0 or PB001049_01_0 or PB000860_02_0 or PB001367_02_0 or PB000202_00_0 or PB001062_02_0 or PB001239_02_0 or PB000132_02_0 or PB000163_02_0 or PB301288_00_0

6. acetyl-CoA:enzyme N6-(dihydrolipoyl)lysine S-acetyltransferase (MNXR15075_i), EC 2.3.1.12
   dihydrolipoylprotein + acetyl-CoA(4-) ⇌ CoA + [Dihydrolipoyllysine-residue acetyltransferase] S-acetyldihydrolipoyllysine  (intracellular)
   Genes: PB000163_02_0 or PB000132_02_0 or PB000966_02_0 or PB001049_01_0 or PB301288_00_0

7. R03270 (MNXR59470_i), EC 1.2.4.1
   H(+) + [Dihydrolipoyllysine-residue acetyltransferase] S-acetyldihydrolipoyllysine + Thiamine diphosphate ⇌ 2-Hydroxyethyl-ThPP + Enzyme N6-(lipoyl)lysine  (intracellular)
   Genes: PB000132_02_0 or PB301288_00_0 or PB000163_02_0 or PB000966_02_0 or PB001049_01_0

8. pyruvate:thiamin diphosphate acetaldehydetransferase (decarboxylating) (MNXR59103_i), EC 1.2.4.1, 2.2.1.6, 4.1.1.1
   H(+) + H(+) + pyruvate + Thiamine diphosphate ⇌ CO(2) + 2-Hydroxyethyl-ThPP  (intracellular)
   Genes: PB000132_02_0 or PB301288_00_0 or PB000163_02_0 or PB000966_02_0 or PB001049_01_0

9. ATP:oxaloacetate carboxy-lyase (transphosphorylating;phosphoenolpyruvate-forming) (MNXR4383_i), EC 4.1.1.49
   CO(2) + ADP + phosphoenolpyruvate ⇌ ATP + oxaloacetate  (intracellular)
   Genes: PB001070_00_0 or PB000844_03_0

10. GTP:oxaloacetate carboxy-lyase (adding GTP;phosphoenolpyruvate-forming) (MNXR55831_i), EC 4.1.1.32
   H(+) + oxaloacetate + GTP ⇌ CO(2) + GDP(2-) + phosphoenolpyruvate  (intracellular)
   Genes: PB000844_03_0 or PB001070_00_0

11. pyruvate:ferredoxin 2-oxidoreductase (CoA-acetylating) (MNXR56605_i), EC 1.2.7.-, 1.2.7.1
   H(+) + CO(2) + reduced ferredoxin + acetyl-CoA(4-) ⇌ CoA + oxidized ferredoxin + pyruvate  (intracellular)
   Genes: PB000132_02_0 or PB000163_02_0 or PB000966_02_0 or PB001049_01_0 or PB301288_00_0

12. ATP:pyruvate 2-O-phosphotransferase (MNXR4545_i), EC 2.7.1.40
   pyruvate + ATP ⇌ H(+) + ADP + phosphoenolpyruvate  (intracellular)
   Genes: PB000521_02_0 or PB001106_00_0 or PB000066_02_0 or MetaCyc_PB000521_02_0_MONOMER or MetaCyc_PB001106_00_0_MONOMER

13. 2-phospho-D-glycerate hydro-lyase (phosphoenolpyruvate-forming) (MNXR1898_i), EC 4.2.1.11
   H2O + phosphoenolpyruvate ⇌ 2-phospho-D-glycerate  (intracellular)
   Genes: PB000456_03_0 or MetaCyc_PB000456_03_0_MONOMER

14. 2-Phospho-D-glycerate 2,3-phosphomutase (MNXR4195_i), EC 5.4.2.1, 5.4.2.4
   3-phospho-D-glycerate ⇌ 2-phospho-D-glycerate  (intracellular)
   Genes: PB000139_01_0

15. ITP:oxaloacetate carboxy-lyase (adding ITP; phosphoenolpyruvate-forming) (MNXR57656_i), EC 4.1.1.32, 4.1.1.49
   H(+) + CO(2) + phosphoenolpyruvate + IDP ⇌ ITP(3-) + oxaloacetate  (intracellular)
   Genes: PB000844_03_0 or PB001070_00_0

16. (S)-Lactate:NAD+ oxidoreductase (MNXR3215_i), EC 1.1.1.27
   H(+) + NADH(2-) + pyruvate ⇌ (S)-lactate + NAD(+)  (intracellular)
   Genes: MetaCyc_PB000185_00_0_MONOMER

17. Acetaldehyde:NAD+ oxidoreductase (MNXR657_i), EC 1.17.1.4, 1.2.1.18, 1.2.1.19, 1.2.1.21, 1.2.1.22, 1.2.1.24, 1.2.1.28, 1.2.1.3, 1.2.1.31, 1.2.1.32, 1.2.1.36, 1.2.1.39, 1.2.1.41, 1.2.1.46, 1.2.1.47, 1.2.1.48, 1.2.1.5, 1.2.1.69, 1.2.1.8, 1.5.1.12
   H2O + acetaldehyde + NAD(+) ⇌ 2 H(+) + NADH(2-) + acetate  (intracellular)

18. Acetate:CoA ligase (AMP-forming) (MNXR453_i), EC 6.2.1.1
   diphosphate(3-) + AMP + acetyl-CoA(4-) ⇌ CoA + acetate + ATP  (intracellular)
   Genes: PB000459_03_0 or MetaCyc_PB000459_03_0_MONOMER or MetaCyc_PB000933_00_0_MONOMER

19. Acetate:CoA ligase (ADP-forming) (MNXR9724_i), EC 6.2.1.13
   CoA + acetate + ATP ⇌ acetyl-CoA(4-) + ADP + phosphate  (intracellular)
   Genes: PB000459_03_0

20. ethanol:NAD+ oxidoreductase (MNXR648_i), EC 1.1.1.1, 1.1.1.6, 1.1.1.71, 1.1.1.78
   H(+) + NADH(2-) + acetaldehyde ⇌ ethanol + NAD(+)  (intracellular)

21. ATP:D-fructose-6-phosphate 1-phosphotransferase (MNXR39694_i), EC 2.7.1.11
   H(+) + D-fructofuranose 1,6-bisphosphate(4-) + ADP ⇌ ATP + beta-D-fructofuranose 6-phosphate(2-)  (intracellular)
   Genes: PB000520_00_0 or MetaCyc_PB001005_02_0_MONOMER

22. alpha-D-Glucose 6-phosphate ketol-isomerase (MNXR35757_i), EC 5.3.1.9
   beta-D-fructofuranose 6-phosphate(2-) ⇌ alpha-D-glucose 6-phosphate(2-)  (intracellular)
   Genes: PB001005_02_0 or MetaCyc_PB001005_02_0_MONOMER

23. alpha-D-Glucose 1-phosphate 1,6-phosphomutase (MNXR34277_i), EC 5.4.2.10, 5.4.2.2, 5.4.2.5, 5.4.2.6, 5.4.2.8
   alpha-D-glucose 6-phosphate(2-) ⇌ alpha-D-glucose 1-phosphate(2-)  (intracellular)
   Genes: PB001302_00_0 or PB300693_00_0 or MetaCyc_PB001302_00_0_MONOMER

24. alpha-D-Glucose 6-phosphate ketol-isomerase (MNXR6501_i), EC 5.1.3.15, 5.3.1.9
   alpha-D-glucose 6-phosphate(2-) ⇌ beta-D-glucose 6-phosphate(2-)  (intracellular)
   Genes: PB001005_02_0

25. D-glucose-6-phosphate aldose-ketose-isomerase (MNXR31472_i), EC 5.3.1.9
   beta-D-fructofuranose 6-phosphate(2-) ⇌ beta-D-glucose 6-phosphate(2-)  (intracellular)
   Genes: PB001005_02_0 or MetaCyc_PB001005_02_0_MONOMER

26. ATP:beta-D-glucose 6-phosphotransferase (MNXR5673_i), EC 2.7.1.1, 2.7.1.2
   H(+) + beta-D-glucose 6-phosphate(2-) + ADP ⇌ beta-D-glucose + ATP  (intracellular)
   Genes: PB000727_00_0

27. Polyphosphate:D-glucose 6-phosphotransferase (MNXR14975_i), EC 2.7.1.63
   beta-D-glucose + an oligophosphate ⇌ an oligophosphate + beta-D-glucose 6-phosphate(2-)  (intracellular)
   Genes: PB000727_00_0

28. Polyphosphate:D-glucose 6-phosphotransferase (MNXR14977_i), EC 2.7.1.63
   an oligophosphate + alpha-D-glucose ⇌ an oligophosphate + alpha-D-glucose 6-phosphate(2-)  (intracellular)
   Genes: PB000727_00_0

29. ATP:alpha-D-glucose 6-phosphotransferase (MNXR14890_i), EC 2.7.1.1, 2.7.1.2
   H(+) + alpha-D-glucose 6-phosphate(2-) + ADP ⇌ ATP + alpha-D-glucose  (intracellular)
   Genes: PB000727_00_0 or MetaCyc_PB000727_00_0_MONOMER

30. alpha-D-Glucose 6-phosphate phosphohydrolase (MNXR14892_i), EC 3.1.3.9
   H2O + alpha-D-glucose 6-phosphate(2-) ⇌ phosphate + alpha-D-glucose  (intracellular)
   Genes: PB000727_00_0

31. ADP:D-glucose 6-phosphotransferase (MNXR18584_i), EC 2.7.1.147
   H(+) + AMP + alpha-D-glucose 6-phosphate(2-) ⇌ ADP + alpha-D-glucose  (intracellular)
   Genes: PB000727_00_0

32. ADP:D-glucose 6-phosphotransferase (MNXR18585_i), EC 2.7.1.147
   H(+) + AMP + beta-D-glucose 6-phosphate(2-) ⇌ beta-D-glucose + ADP  (intracellular)
   Genes: PB000727_00_0

33. D-Fructose-1,6-bisphosphate 1-phosphohydrolase (MNXR39683_i), EC 3.1.3.11
   H2O + D-fructofuranose 1,6-bisphosphate(4-) ⇌ beta-D-fructofuranose 6-phosphate(2-) + phosphate  (intracellular)
   Genes: PB000520_00_0

34. ADP:D-fructose-6-phosphate 1-phosphotransferase (MNXR39702_i), EC 2.7.1.146
   H(+) + AMP + D-fructofuranose 1,6-bisphosphate(4-) ⇌ ADP + beta-D-fructofuranose 6-phosphate(2-)  (intracellular)
   Genes: PB000520_00_0

35. ATP:3-phospho-D-glycerate 1-phosphotransferase (MNXR4189_i), EC 2.7.2.3
   3-phosphonato-D-glyceroyl phosphate(4-) + ADP ⇌ 3-phospho-D-glycerate + ATP  (intracellular)
   Genes: PB000318_00_0 or MetaCyc_PB000318_00_0_MONOMER

Genes: PB000757_02_0, MetaCyc_PB000757_02_0_MONOMER, PB000132_02_0, PB301288_00_0, PB000163_02_0, PB000966_02_0, PB001049_01_0, PB000521_02_0, PB001106_00_0, PB000066_02_0, MetaCyc_PB000521_02_0_MONOMER, MetaCyc_PB001106_00_0_MONOMER, PB000456_03_0, MetaCyc_PB000456_03_0_MONOMER, PB000139_01_0, PB000084_03_0, MetaCyc_PB000084_03_0_MONOMER, PB000928_01_0, PB001162_00_0, PB300820_00_0, MetaCyc_PB300820_00_0_MONOMER, MetaCyc_PB001162_00_0_MONOMER, PB000520_00_0, MetaCyc_PB001005_02_0_MONOMER, PB001005_02_0, PB001302_00_0, PB300693_00_0, MetaCyc_PB001302_00_0_MONOMER, PB000727_00_0, MetaCyc_PB000727_00_0_MONOMER, PB000860_02_0, PB001367_02_0, PB000202_00_0, PB001062_02_0, PB001239_02_0, PB000318_00_0, MetaCyc_PB000318_00_0_MONOMER, PB001070_00_0, PB000844_03_0, PB000459_03_0, MetaCyc_PB000459_03_0_MONOMER, MetaCyc_PB000933_00_0_MONOMER, MetaCyc_PB000185_00_0_MONOMER